One subsystem of EMBL GEMs Prevotella ihumii Marseille P3385, a genome-scale metabolic model of Prevotella ihumii Marseille P3385: 4 reactions and 1 gene.
The model file names no subsystems; reactions are grouped by the subsystem or pathway that their identifiers have in BiGG, VMH, KEGG or MetaCyc, so a group may be only a fragment of its pathway.

- Acetyl-CoA + H2O + 2,3,4,5-Tetrahydrodipicolinate => CoA + N Acetyl L 2 amino 6 oxopimelate in the cytosol. Tetrahydrodipicolinate acetyltransferase (EC 2.3.1.-, 2.3.1.89), no gene assigned.
- L-Glutamate + N Acetyl L 2 amino 6 oxopimelate => 2-Oxoglutarate + N6 Acetyl LL 2 6 diaminopimelate in the cytosol. Acetyl L L diaminopimelate aminotransferase, no gene assigned.
- H2O + N6 Acetyl LL 2 6 diaminopimelate <=> LL-2,6-Diaminoheptanedioate + Acetate in the cytosol. N6 acetyl LL 2 6 diaminoheptanedioate amidohydrolase, no gene assigned.
- H2O + 4-Imidazolone-5-propanoate => N-Formimidoyl-L-glutamate in the cytosol. Imidazolonepropionase (EC 3.5.2, 3.5.2.7), encoded by WP_077196376.1.

Subsystem: Amino acids and related molecules